# Protein biosynthesis > organelle machinery > plastidial ribosome biogenesis > large ribosomal subunit proteome > component bL32c

Organism: Chenopodium quinoa
Source: MapMan bin assignment (MapMan store resource 546)

Genes assigned to this bin (1):
- yp_009380178.1

Identifier: 17.6.2.2.27
Parent bin: Protein biosynthesis > organelle machinery > plastidial ribosome biogenesis > large ribosomal subunit proteome
